Organism: Manihot esculenta
Source: PlantRegMap (part 2 of 2)
Method: promoter scan with the factor's binding motif, no further support

Genes with the motif in their promoter, continued:
Manes.16G092400, Manes.17G088800, Manes.14G162500, Manes.01G134400, Manes.18G102500, Manes.S053200, Manes.12G156500, Manes.02G173600, Manes.04G128700, Manes.03G178200, Manes.14G025000, Manes.18G111800, Manes.S084400, Manes.11G021500, Manes.06G050800, Manes.06G006400, Manes.05G198200, Manes.03G201500, Manes.03G018400, Manes.16G072300, Manes.06G053300, Manes.07G095100, Manes.17G005700, Manes.07G094800, Manes.02G174400,
Manes.05G080200, Manes.18G107200, Manes.18G056800, Manes.08G033500, Manes.15G112600, Manes.14G042300, Manes.12G156200, Manes.03G044300, Manes.13G049900, Manes.01G160700, Manes.06G110200, Manes.18G058400, Manes.05G118500, Manes.14G095100, Manes.18G071200, Manes.05G031800, Manes.02G155900, Manes.16G064100, Manes.15G016900, Manes.06G163300, Manes.08G146300, Manes.01G146000, Manes.05G043400, Manes.05G005100, Manes.17G112100,
Manes.08G074500, Manes.10G061400, Manes.02G011200, Manes.16G002800, Manes.06G090800, Manes.02G114500, Manes.12G073200, Manes.12G026300, Manes.18G000500, Manes.16G058300, Manes.11G126700, Manes.09G131400, Manes.04G054900, Manes.01G027100, Manes.08G007300, Manes.12G134800, Manes.05G038300, Manes.12G009500, Manes.16G126300, Manes.10G103600, Manes.14G016100, Manes.01G030000, Manes.01G268100, Manes.12G116600, Manes.01G219900,
Manes.12G138900, Manes.02G007300, Manes.08G033600, Manes.17G096100, Manes.10G112600, Manes.07G033800, Manes.06G030500, Manes.08G066300, Manes.14G162200, Manes.11G061800, Manes.09G112400, Manes.02G004200, Manes.16G080700, Manes.01G116100, Manes.02G003000, Manes.18G025300, Manes.16G119100, Manes.14G088100, Manes.01G258100, Manes.12G075100, Manes.07G051500, Manes.04G004900, Manes.04G012100, Manes.12G086500, Manes.17G012100,
Manes.14G166000, Manes.14G079200, Manes.11G158000, Manes.11G056500, Manes.09G069400, Manes.13G067900, Manes.11G053600, Manes.04G159700, Manes.08G143900, Manes.11G098300, Manes.12G100900, Manes.02G209900, Manes.15G191300, Manes.08G083400, Manes.08G004800, Manes.01G246400, Manes.03G156800, Manes.18G094200, Manes.18G108100, Manes.14G069200, Manes.09G042800, Manes.10G007500, Manes.14G021500, Manes.10G050900, Manes.03G143500,
Manes.02G130400, Manes.16G039800, Manes.05G112700, Manes.04G158500, Manes.13G103400, Manes.01G216800, Manes.14G064400, Manes.05G176900, Manes.13G099900, Manes.06G121800, Manes.10G056800, Manes.04G107000, Manes.S026300, Manes.15G105600, Manes.18G068000, Manes.18G121000, Manes.12G097900, Manes.16G116400, Manes.09G047600, Manes.12G136800, Manes.18G104800, Manes.08G098500, Manes.18G062600, Manes.05G107000, Manes.05G096200,
Manes.08G089900, Manes.06G001500, Manes.14G105000, Manes.05G178300, Manes.03G020800, Manes.16G049300, Manes.05G140400, Manes.18G008400, Manes.09G106200, Manes.01G015400, Manes.10G072200, Manes.10G062500, Manes.09G118400, Manes.11G050100, Manes.08G081700, Manes.08G053700, Manes.07G066200, Manes.01G104700, Manes.09G068300, Manes.18G093100, Manes.08G108400, Manes.12G104700, Manes.01G153800, Manes.14G059200, Manes.11G115100,
Manes.18G032200, Manes.17G038600, Manes.01G227500, Manes.02G011000, Manes.03G098400, Manes.16G104100, Manes.13G110700, Manes.15G095400, Manes.03G018800, Manes.09G036100, Manes.09G131900, Manes.16G063900, Manes.12G125700, Manes.05G189800, Manes.S101300, Manes.15G159100, Manes.18G072700, Manes.03G080300, Manes.16G051100, Manes.06G092400, Manes.05G138800, Manes.03G043600, Manes.09G113300, Manes.S111600, Manes.04G152000,
Manes.09G095700, Manes.11G102200, Manes.15G165900, Manes.15G015100, Manes.13G081400, Manes.03G132600, Manes.15G006700, Manes.03G051800, Manes.13G083600, Manes.14G144000, Manes.09G182400, Manes.15G046300, Manes.05G092400, Manes.06G178100, Manes.01G210700, Manes.01G133200, Manes.03G148100, Manes.12G026400, Manes.09G054700, Manes.04G094600, Manes.14G076700, Manes.01G203300, Manes.16G032400, Manes.12G043300, Manes.01G196900,
Manes.11G163200, Manes.09G020200, Manes.07G093400, Manes.17G040900, Manes.08G018900, Manes.06G135000, Manes.12G141400, Manes.06G150100, Manes.18G052100, Manes.09G002000, Manes.17G085300, Manes.10G010400, Manes.08G155800, Manes.08G173500, Manes.05G042900, Manes.17G066100, Manes.01G241700, Manes.02G052200, Manes.01G075700, Manes.14G153300, Manes.04G144100, Manes.08G123700, Manes.09G128200, Manes.01G071600, Manes.13G093500,
Manes.03G077300, Manes.03G151200, Manes.02G034500, Manes.13G025400, Manes.06G071100, Manes.14G171100, Manes.12G155300, Manes.16G109800, Manes.08G138600, Manes.13G071800, Manes.15G142300, Manes.02G019600, Manes.03G091400, Manes.04G106400, Manes.06G146700, Manes.04G041800, Manes.14G048200, Manes.16G042800, Manes.05G172200, Manes.11G079000, Manes.01G012100, Manes.13G072700, Manes.08G098600, Manes.11G023400, Manes.15G149000,
Manes.13G081100, Manes.13G015200, Manes.15G112700, Manes.15G098400, Manes.10G063000, Manes.06G059500, Manes.13G069100, Manes.01G014000, Manes.18G062900, Manes.03G035900, Manes.01G152100, Manes.03G099700, Manes.10G067200, Manes.S028400, Manes.02G071100, Manes.05G125300, Manes.09G115900, Manes.01G246200, Manes.03G130300, Manes.15G091100, Manes.15G020700, Manes.S072000, Manes.11G029500, Manes.12G156800, Manes.01G134000,
Manes.06G172400, Manes.01G029400, Manes.10G011600, Manes.16G044900, Manes.05G066300, Manes.05G184900, Manes.06G121400, Manes.12G035000, Manes.15G078300, Manes.03G104600, Manes.14G102700, Manes.05G019300, Manes.01G040200, Manes.08G053300, Manes.04G027800, Manes.11G057000, Manes.11G139900, Manes.01G234900, Manes.17G053600, Manes.02G091100, Manes.02G056300, Manes.12G007000, Manes.14G160100, Manes.09G063700, Manes.13G074100,
Manes.03G049400, Manes.01G164200, Manes.05G104500, Manes.02G141100, Manes.01G118100, Manes.02G094500, Manes.11G020900, Manes.14G027100, Manes.18G123200, Manes.08G051200, Manes.02G144000, Manes.17G005100, Manes.05G063200, Manes.06G063100, Manes.01G088100, Manes.11G057400, Manes.03G141200, Manes.03G038600, Manes.13G013800, Manes.15G033500, Manes.01G131400, Manes.04G140600, Manes.14G087500, Manes.01G258400, Manes.02G120300,
Manes.03G148000, Manes.01G246500, Manes.07G021400, Manes.12G007100, Manes.06G026200, Manes.10G133500, Manes.14G031900, Manes.14G064000, Manes.18G018300, Manes.03G169900, Manes.03G170300, Manes.12G013400, Manes.04G006000, Manes.05G050300, Manes.02G083900, Manes.16G071800, Manes.15G079700, Manes.12G054000, Manes.17G076900, Manes.11G158700, Manes.02G070500, Manes.11G127500, Manes.13G084900, Manes.05G092100, Manes.16G074800,
Manes.01G084500, Manes.17G094600, Manes.08G024400, Manes.03G136600, Manes.12G023100, Manes.14G019200, Manes.11G141000, Manes.11G051400, Manes.15G070600, Manes.09G107100, Manes.12G024600, Manes.09G039500, Manes.03G052100, Manes.13G099000, Manes.17G123600, Manes.17G085800, Manes.04G075200, Manes.06G143200, Manes.02G194100, Manes.11G029000, Manes.02G169500, Manes.12G106500, Manes.18G029600, Manes.09G085300, Manes.06G016900,
Manes.16G050900, Manes.07G025300, Manes.02G007400, Manes.10G034100, Manes.10G087100, Manes.17G092800, Manes.01G082500, Manes.01G127200, Manes.08G093000, Manes.16G090700, Manes.08G059000, Manes.09G020100, Manes.02G071700, Manes.01G243400, Manes.03G143000, Manes.09G029400, Manes.17G097800, Manes.05G056800, Manes.03G180800, Manes.15G117200, Manes.S069700, Manes.05G012600, Manes.03G142900, Manes.08G075000, Manes.16G122900,
Manes.07G100500, Manes.01G029800, Manes.14G017100, Manes.02G216200, Manes.18G098600, Manes.02G079800, Manes.02G015400, Manes.11G031300, Manes.02G053700, Manes.01G033400, Manes.06G045100, Manes.14G063600, Manes.01G123200, Manes.02G141500, Manes.17G006900, Manes.09G145300, Manes.16G065100, Manes.05G148900, Manes.15G118000, Manes.03G152400, Manes.12G064800, Manes.15G112800, Manes.13G089000, Manes.06G154000, Manes.16G118300,
Manes.01G071000, Manes.05G082200, Manes.17G113300, Manes.11G078300, Manes.02G207000, Manes.06G033200, Manes.08G082600, Manes.03G040900, Manes.06G103800, Manes.16G130700, Manes.14G145100, Manes.03G065900, Manes.13G102200, Manes.09G118700, Manes.18G108200, Manes.09G158300, Manes.02G052600, Manes.02G146400, Manes.02G058600, Manes.13G085700, Manes.15G115900, Manes.15G175200, Manes.15G176300, Manes.05G082100, Manes.18G127000,
Manes.16G107300, Manes.14G100100, Manes.04G157300, Manes.03G210300, Manes.03G107700, Manes.15G167000, Manes.14G146800, Manes.08G036300, Manes.07G040800, Manes.14G114400, Manes.12G005700, Manes.04G105900, Manes.05G011200, Manes.10G043800, Manes.14G040600, Manes.06G172100, Manes.03G082100, Manes.S108300, Manes.16G123500, Manes.S010000, Manes.03G126400, Manes.15G065800, Manes.08G030000, Manes.16G079500, Manes.05G085600,
Manes.06G148600, Manes.12G047500, Manes.06G127100, Manes.05G130400, Manes.17G095300, Manes.02G110600, Manes.16G027300, Manes.09G099400, Manes.02G049600, Manes.13G123600, Manes.14G020100, Manes.10G122300, Manes.04G142600, Manes.12G048100, Manes.11G150900, Manes.18G026200, Manes.06G067900, Manes.09G003700, Manes.15G164900, Manes.10G039800, Manes.03G116000, Manes.15G046100, Manes.02G122400, Manes.15G064000, Manes.06G126200,
Manes.09G084200, Manes.06G146200, Manes.01G256300, Manes.S045800, Manes.05G108300, Manes.01G228800, Manes.18G041600, Manes.04G008700, Manes.04G155100, Manes.11G111600, Manes.09G062500, Manes.16G097200, Manes.01G058400, Manes.02G001900, Manes.16G110600, Manes.07G087800, Manes.S030800, Manes.14G019100, Manes.16G101500, Manes.03G143900, Manes.13G147400, Manes.07G011800, Manes.07G046900, Manes.04G065000, Manes.10G050100,
Manes.07G054900, Manes.11G079100, Manes.15G142700, Manes.05G030200, Manes.15G113100, Manes.04G015900, Manes.08G151000, Manes.01G127500, Manes.06G081200, Manes.07G046600, Manes.03G062600, Manes.S017100, Manes.02G111300, Manes.12G120500, Manes.17G021800, Manes.06G169500, Manes.05G068400, Manes.14G043700, Manes.03G103100, Manes.14G072100, Manes.04G146600, Manes.17G083300, Manes.14G063100, Manes.14G108200, Manes.01G017900,
Manes.17G053200, Manes.03G099000, Manes.07G023400, Manes.18G081200, Manes.02G015200, Manes.01G161200, Manes.11G020500, Manes.01G013900, Manes.14G006600, Manes.S051900, Manes.18G036100, Manes.13G020900, Manes.18G045400, Manes.11G044000, Manes.01G270400, Manes.07G129900, Manes.04G136400, Manes.10G132400, Manes.03G180700, Manes.11G057800, Manes.15G043000, Manes.01G031900, Manes.02G217400, Manes.16G096900, Manes.02G179800,
Manes.15G095100, Manes.07G114900, Manes.16G075200, Manes.08G160900, Manes.08G013300, Manes.15G101500, Manes.04G160700, Manes.11G080500, Manes.06G084800, Manes.08G027500, Manes.11G101200, Manes.01G161300, Manes.09G006000, Manes.18G101500, Manes.06G166100, Manes.06G119200, Manes.15G187600, Manes.04G086200, Manes.04G085700, Manes.04G061300, Manes.02G201300, Manes.16G083500, Manes.11G048100, Manes.01G099900, Manes.10G097100,
Manes.02G094400, Manes.06G163500, Manes.03G037400, Manes.02G060200, Manes.06G019000, Manes.S108200, Manes.16G045200, Manes.03G063700, Manes.15G150800, Manes.01G163300, Manes.04G040600, Manes.05G016600, Manes.07G106700, Manes.04G009300, Manes.11G104400, Manes.12G050000, Manes.01G094500, Manes.13G133700, Manes.06G128300, Manes.02G193700, Manes.17G042500, Manes.01G122600, Manes.01G028100, Manes.02G182200, Manes.12G120400,
Manes.12G054800, Manes.17G102200, Manes.04G031700, Manes.17G063900, Manes.01G059300, Manes.17G020900, Manes.01G025000, Manes.12G113100, Manes.07G018600, Manes.01G212100, Manes.06G090300, Manes.12G135000, Manes.08G005100, Manes.11G154700, Manes.S019600, Manes.10G014400, Manes.03G144200, Manes.18G068700, Manes.17G090100, Manes.16G001700, Manes.14G005000, Manes.01G216100, Manes.11G090500, Manes.16G105100, Manes.01G192600,
Manes.05G142800, Manes.02G226700, Manes.02G052500, Manes.03G140500, Manes.16G024300, Manes.14G047400, Manes.05G120700, Manes.09G004700, Manes.10G072100, Manes.11G160000, Manes.03G194900, Manes.05G179600, Manes.01G015200, Manes.01G088400, Manes.15G004200, Manes.03G159000, Manes.02G075000, Manes.18G079100, Manes.03G203100, Manes.17G009400, Manes.09G059700, Manes.05G093200, Manes.08G023900, Manes.09G041700, Manes.08G114700,
Manes.09G181300, Manes.10G115300, Manes.13G033200, Manes.12G156100, Manes.05G149900, Manes.01G045800, Manes.18G077200, Manes.10G097700, Manes.13G148100, Manes.03G127700, Manes.16G051700, Manes.17G118900, Manes.11G006400, Manes.04G001500, Manes.02G117600, Manes.07G099600, Manes.12G033200, Manes.06G177600, Manes.05G167000, Manes.05G142100, Manes.08G109300, Manes.06G075400, Manes.08G148100, Manes.03G019500, Manes.06G128000,
Manes.11G164500, Manes.14G022700, Manes.09G018300, Manes.01G071500, Manes.07G127900, Manes.18G002000, Manes.08G165600, Manes.07G129600, Manes.14G112900, Manes.12G011400, Manes.13G049600, Manes.03G145900, Manes.01G160500, Manes.03G018700, Manes.S015400, Manes.15G126100, Manes.16G113700, Manes.10G060600, Manes.14G041500, Manes.04G109500, Manes.09G078500, Manes.14G135500, Manes.S020000, Manes.15G017700, Manes.09G026800,
Manes.05G067900, Manes.09G008300, Manes.13G105500, Manes.03G151500, Manes.15G018600, Manes.06G139900, Manes.01G055300, Manes.18G140900, Manes.11G145300, Manes.03G117600, Manes.10G108200, Manes.04G084900, Manes.05G203800, Manes.15G135200, Manes.16G052200, Manes.05G166600, Manes.13G036800, Manes.05G028700, Manes.03G168200, Manes.01G234200, Manes.07G051800, Manes.13G070300, Manes.01G257300, Manes.08G160600, Manes.04G036400,
Manes.17G094400, Manes.13G123500, Manes.02G069000, Manes.05G205600, Manes.06G166500, Manes.03G151900, Manes.01G177100, Manes.13G038500, Manes.02G110400, Manes.10G130500, Manes.05G207200, Manes.18G063600, Manes.02G208200, Manes.02G060600, Manes.14G151600, Manes.01G249600, Manes.06G157100, Manes.09G101200, Manes.01G274100, Manes.18G048600, Manes.08G020000, Manes.06G021200, Manes.06G056100, Manes.14G124900, Manes.07G140200,
Manes.12G072300, Manes.11G095300, Manes.01G129000, Manes.14G147500, Manes.08G106200, Manes.08G023100, Manes.07G123000, Manes.06G071800, Manes.10G082900, Manes.05G013900, Manes.07G104400, Manes.02G198600, Manes.12G136200, Manes.02G186100, Manes.15G175000, Manes.03G039700, Manes.14G105500, Manes.08G015600, Manes.02G136900, Manes.14G143200, Manes.02G174900, Manes.08G132200, Manes.05G075600, Manes.03G207400, Manes.08G156600,
Manes.02G036400, Manes.12G062200, Manes.16G115000, Manes.03G180900, Manes.16G137400, Manes.10G110700, Manes.15G059700, Manes.02G092800, Manes.08G136100, Manes.05G202300, Manes.17G019000, Manes.06G168600, Manes.17G035100, Manes.09G102900, Manes.14G112700, Manes.17G077100, Manes.14G024900, Manes.02G191000, Manes.03G200800, Manes.02G095200, Manes.01G130500, Manes.S025800, Manes.01G198500, Manes.07G072000, Manes.08G035000,
Manes.13G024800, Manes.07G005400, Manes.10G076900, Manes.13G081600, Manes.02G201400, Manes.03G104200, Manes.18G017300, Manes.07G055400, Manes.01G255300, Manes.15G034400, Manes.04G073200, Manes.06G159800, Manes.12G069800, Manes.18G073800, Manes.03G051700, Manes.04G025400, Manes.15G159600, Manes.14G141100, Manes.16G118600, Manes.07G122900, Manes.15G095700, Manes.07G035700, Manes.02G065800, Manes.10G142600, Manes.12G126500,
Manes.14G142900, Manes.04G041700, Manes.14G163900, Manes.01G051500, Manes.15G087800, Manes.13G011400, Manes.03G071200, Manes.01G099300, Manes.13G123300, Manes.11G022300, Manes.03G062400, Manes.06G044900, Manes.02G090900, Manes.07G038300, Manes.09G116100, Manes.09G130400, Manes.13G108200, Manes.03G130900, Manes.11G085100, Manes.02G216700, Manes.12G091000, Manes.16G005300, Manes.07G128500, Manes.12G158300, Manes.11G091100,
Manes.13G130300, Manes.01G181200, Manes.08G023800, Manes.02G189500, Manes.09G030300, Manes.10G137900, Manes.14G097800, Manes.07G025900, Manes.03G110900, Manes.S091400, Manes.03G152000, Manes.02G172800, Manes.15G130900, Manes.13G040600, Manes.04G112200, Manes.03G116700, Manes.15G085900, Manes.13G108400, Manes.05G077200, Manes.03G130400, Manes.02G002900, Manes.15G097900, Manes.12G018500, Manes.02G022300, Manes.14G114200,
Manes.15G079100, Manes.08G016000, Manes.14G154600, Manes.10G037800, Manes.15G119800, Manes.14G035100, Manes.S008500, Manes.01G273500, Manes.13G078700, Manes.03G057500, Manes.06G163600, Manes.06G072800, Manes.15G043100, Manes.12G009600, Manes.13G003300, Manes.16G024700, Manes.05G077300, Manes.01G184400, Manes.05G074500, Manes.02G123200, Manes.09G016600, Manes.14G102500, Manes.17G087200, Manes.12G138800, Manes.05G194700,
Manes.08G150600, Manes.13G091600, Manes.04G072100, Manes.01G065400, Manes.01G012800, Manes.13G081300, Manes.08G133900, Manes.05G040400, Manes.18G093300, Manes.07G014000, Manes.15G063200, Manes.12G012000, Manes.12G126600, Manes.01G092400, Manes.03G142600, Manes.05G073000, Manes.07G121600, Manes.S076800, Manes.03G003200, Manes.02G041700, Manes.17G120000, Manes.12G029600, Manes.02G180700, Manes.07G080500, Manes.10G008000,
Manes.09G076600, Manes.04G135200, Manes.14G136100, Manes.18G039500, Manes.09G083500, Manes.02G032100, Manes.12G133500, Manes.12G139300, Manes.01G090900, Manes.17G007400, Manes.01G192100, Manes.02G049100, Manes.18G112300, Manes.09G033600, Manes.17G096800, Manes.11G160500, Manes.17G035200, Manes.10G016100, Manes.15G020800, Manes.14G089200, Manes.14G105200, Manes.15G133400, Manes.12G117900, Manes.03G086300, Manes.06G046100,
Manes.06G090200, Manes.18G079200, Manes.09G120600, Manes.06G082200, Manes.06G104100, Manes.11G058400, Manes.15G156600, Manes.16G101000, Manes.06G175700, Manes.01G077500, Manes.05G010400, Manes.15G172900, Manes.15G064600, Manes.14G039600, Manes.07G034000, Manes.05G129000, Manes.04G105500, Manes.14G057300, Manes.15G057800, Manes.05G169900, Manes.08G076100, Manes.01G058600, Manes.09G122900, Manes.11G150800, Manes.08G071800,
Manes.06G139300, Manes.05G132900, Manes.13G050600, Manes.06G082700, Manes.04G074400, Manes.14G037200, Manes.04G155500, Manes.12G065100, Manes.01G223500, Manes.10G014700, Manes.02G012200, Manes.15G091400, Manes.10G118900, Manes.06G068700, Manes.06G084200, Manes.17G056700, Manes.03G111700, Manes.03G117000, Manes.13G059400, Manes.14G103500, Manes.03G205200, Manes.06G066900, Manes.15G049700, Manes.07G138700, Manes.11G143600,
Manes.06G146800, Manes.11G130000, Manes.01G109100, Manes.03G105900, Manes.10G004400, Manes.17G025400, Manes.04G165400, Manes.16G094100, Manes.10G092200, Manes.07G113500, Manes.01G157900, Manes.11G070800, Manes.11G008300, Manes.05G065800, Manes.15G119700, Manes.05G025100, Manes.08G092600, Manes.08G108800, Manes.06G067400, Manes.S077500, Manes.09G085100, Manes.12G130200, Manes.08G049900, Manes.15G147700, Manes.15G073000,
Manes.07G120500, Manes.11G032300, Manes.17G087600, Manes.S017600, Manes.03G047900, Manes.S085800, Manes.18G126900, Manes.02G221600, Manes.01G231500, Manes.02G059200, Manes.01G148100, Manes.16G041000, Manes.05G070600, Manes.11G110200, Manes.12G140800, Manes.09G048400, Manes.08G056800, Manes.01G052500, Manes.02G128300, Manes.07G123100, Manes.11G028600, Manes.13G032300, Manes.08G006700, Manes.09G121100, Manes.03G071900,
Manes.15G140800, Manes.09G135000, Manes.05G091600, Manes.09G029800, Manes.05G087700, Manes.16G093200, Manes.05G065100, Manes.08G039400, Manes.12G155400, Manes.02G037200, Manes.01G175300, Manes.02G122000, Manes.05G143400, Manes.01G187600, Manes.05G143100, Manes.14G139500, Manes.02G187600, Manes.02G022600, Manes.05G063900, Manes.05G183200, Manes.04G162700, Manes.17G048400, Manes.01G253000, Manes.09G120500, Manes.01G221900,
Manes.08G167100, Manes.09G146100, Manes.10G125500, Manes.13G070800, Manes.01G215000, Manes.06G071700, Manes.S089300, Manes.14G129500, Manes.04G059200, Manes.13G068900, Manes.13G009900, Manes.02G144100, Manes.17G099000, Manes.16G082000, Manes.14G159400, Manes.15G090900, Manes.03G005600, Manes.04G153100, Manes.01G240700, Manes.01G265800, Manes.08G167300, Manes.01G080600, Manes.05G091500, Manes.03G152900, Manes.07G093900,
Manes.03G085700, Manes.01G060300, Manes.06G071200, Manes.07G010600, Manes.17G087400, Manes.05G197400, Manes.03G012700, Manes.18G116800, Manes.02G067300, Manes.17G045700, Manes.10G070900, Manes.06G026800, Manes.05G093600, Manes.18G051900, Manes.14G040800, Manes.14G090100, Manes.07G073000, Manes.08G155600, Manes.03G025100, Manes.12G108500, Manes.09G110900, Manes.02G171500, Manes.13G138100, Manes.12G120100, Manes.12G136400,
Manes.15G063700, Manes.05G042000, Manes.03G044500, Manes.12G148000, Manes.15G127600, Manes.14G051600, Manes.08G105100, Manes.16G071100, Manes.16G067600, Manes.06G060400, Manes.06G062100, Manes.02G135600, Manes.02G084800, Manes.18G035500, Manes.08G043600, Manes.01G089600, Manes.08G166600, Manes.11G069200, Manes.02G051900, Manes.03G037800, Manes.02G148500, Manes.14G167800, Manes.04G126200, Manes.15G188800, Manes.01G124200,
Manes.08G154100, Manes.10G120100

Regulon: Manes.18G019100 targets
